A KEGG organism pathway
Organism: Allofrancisella frigidaquae (Prokaryotes > Bacteria > other Gammaproteobacteria > Allofrancisella)
Projected from a reference pathway through KEGG orthologs, so not all of it need apply to this organism.
Only part of this genome's gene assignments is listed here.

[Reactions]
- alpha-D-Glucose <=> alpha-D-Glucose 6-phosphate. ATP + alpha-D-Glucose <=> ADP + alpha-D-Glucose 6-phosphate (R01786, EC 2.7.1.2). Catalysed by glucokinase: glk (E3E15_06135).
- D-Glucose 1-phosphate <=> UDP-glucose. UTP + D-Glucose 1-phosphate <=> Diphosphate + UDP-glucose (R00289, EC 2.7.7.9). Catalysed by UTP--glucose-1-phosphate uridylyltransferase: galU (E3E15_04585).
- D-Glucose 1-phosphate <=> alpha-D-Glucose 6-phosphate (R00959, EC 5.4.2.2). Catalysed by phosphomannomutase / phosphoglucomutase: E3E15_01325.

The pathway described above: Galactose metabolism - Allofrancisella frigidaquae
KEGG pathway afri00052
Class: Metabolism > Carbohydrate metabolism
